AGORA2 Helicobacter canis NCTC 12740: Cell wall biosynthesis
Organism: Helicobacter canis NCTC 12740
34 reactions and 16 genes.
Reactions are grouped by the subsystem they have in other AGORA2 strains.

1. N-Acetyl-D-glucosamine(anhydrous)N-Acetylmuramyl-tripeptide amidase (AGM3PA)
   N-Acetyl-D-glucosamine(anhydrous)N-Acetylmuramyl-tripeptide + Water -> L-alanine-D-glutamate-meso-2,6-diaminoheptanedioate + N-Acetyl-D-glucosamine(anhydrous)N-Acetylmuramic acid  (cytoplasm)
   Genes: HMPREF2087_RS05535

2. N-Acetyl-D-glucosamine(anhydrous)N-Acetylmuramyl-tetrapeptide amidase (AGM4PA)
   N-Acetyl-D-glucosamine(anhydrous)N-Acetylmuramyl-tetrapeptide + Water -> L-alanine-D-glutamate-meso-2,6-diaminoheptanedioate-D-alanine + N-Acetyl-D-glucosamine(anhydrous)N-Acetylmuramic acid  (cytoplasm)
   Genes: HMPREF2087_RS05535

3. apolipoprotein N-acyltransferase (phosphatidylethanolamine, periplasm) (ALPATE160)
   applipoprotein + phosphatidylethanolamine (dihexadecanoyl, n-C16:0) <-> 2-Acyl-sn-glycero-3-phosphoethanolamine (n-C16:0) + proton + Lipoprotein  (cytoplasm)
   Genes: HMPREF2087_RS02750

4. apolipoprotein N-acyltransferase (phosphatidylglycerol, periplasm) (ALPATG160)
   applipoprotein + Phosphatidylglycerol (dihexadecanoyl, n-C16:0) <-> 2-Acyl-sn-glycero-3-phosphoglycerol (n-C16:0) + proton + Lipoprotein  (cytoplasm)
   Genes: HMPREF2087_RS02750

5. anhydrous-N-Acetylmuramyl-tripeptide amidase (AM3PA)
   1,6-anhydrous-N-Acetylmuramyl-tripeptide + Water -> L-alanine-D-glutamate-meso-2,6-diaminoheptanedioate + 1,6-anhydrous-N-Acetylmuramate  (cytoplasm)
   Genes: HMPREF2087_RS05535

6. anhydrous-N-Acetylmuramyl-tetrapeptide amidase (AM4PA)
   1,6-anhydrous-N-Acetylmuramyl-tetrapeptide + Water -> L-alanine-D-glutamate-meso-2,6-diaminoheptanedioate-D-alanine + 1,6-anhydrous-N-Acetylmuramate  (cytoplasm)
   Genes: HMPREF2087_RS05535

7. glucosamine-1-phosphate N-acetyltransferase (G1PACT), EC 2.3.1.157
   Acetyl-CoA + D-Glucosamine 1-phosphate -> N-Acetyl-D-glucosamine 1-phosphate + Coenzyme A + proton  (cytoplasm)
   Genes: HMPREF2087_RS09490 and HMPREF2087_RS09490

8. glutamine synthetase (uaaAgld) (GLNSP1), EC 6.3.1.2
   ATP + Ammonium + Undecaprenyl-diphospho-N-acetylmuramoyl-(N-acetylglucosamine)-L-alanyl-D-glutamyl-L-lysyl-D-alanyl-D-alanine -> ADP + proton + hydrogenphosphate + Undecaprenyl-diphospho-N-acetylmuramoyl-(N-acetylglucosamine)-L-alanyl-D-glutaminyl-L-lysyl-D-alanyl-D-alanine  (cytoplasm)
   Genes: HMPREF2087_RS03350

9. phosphoglucosamine mutase (PGAMT), EC 5.4.2.10
   D-Glucosamine 1-phosphate <-> D-Glucosamine 6-phosphate  (cytoplasm)
   Genes: HMPREF2087_RS07470

10. DTDP-4-Dehydrorhamnose 3, 5-Epimerase (TDPDRE), EC 5.1.3.13
   dTDP-4-dehydro-6-deoxy-alpha-D-glucose(2-) -> dTDP-4-dehydro-6-deoxy-L-mannose(2-)  (cytoplasm)

11. myristoyl-lipoteichoic acid synthesis (n=24), linked, N-acetylglucosamine substituted (TECA5S140), EC 2.7.8.-
   Myristoyllipoteichoic acid (n=24), linked, unsubstituted + 24 UDP-N-acetyl-alpha-D-glucosamine(2-) <-> 24 proton + Myristoyllipoteichoic acid (n=24), linked, N-acetyl-D-glucosamine + 24 UDP  (cytoplasm)
   Genes: HMPREF2087_RS02310

12. palmitoyl-lipoteichoic acid synthesis (n=24), linked, N-acetylglucosamine substituted (TECA5S160), EC 2.7.8.-
   Palmitoyllipoteichoic acid (n=24), linked, unsubstituted + 24 UDP-N-acetyl-alpha-D-glucosamine(2-) <-> 24 proton + Palmitoyllipoteichoic acid (n=24), linked, N-acetyl-D-glucosamine + 24 UDP  (cytoplasm)
   Genes: HMPREF2087_RS02310

13. stearoyl-lipoteichoic acid synthesis (n=24), linked, N-acetylglucosamine substituted (TECA5S180), EC 2.7.8.-
   Stearoyllipoteichoic acid (n=24), linked, unsubstituted + 24 UDP-N-acetyl-alpha-D-glucosamine(2-) <-> 24 proton + Stearoyllipoteichoic acid (n=24), linked, N-acetyl-D-glucosamine + 24 UDP  (cytoplasm)
   Genes: HMPREF2087_RS02310

14. anteisopentadecanoyl-lipoteichoic acid synthesis (n=24), linked, N-acetylglucosamine substituted (TECA5SAI15), EC 2.7.8.-
   Anteisopentadecanoyllipoteichoic acid (n=24), linked, unsubstituted + 24 UDP-N-acetyl-alpha-D-glucosamine(2-) <-> Anteisopentadecanoyllipoteichoic acid (n=24), linked, N-acetyl-D-glucosamine + 24 proton + 24 UDP  (cytoplasm)
   Genes: HMPREF2087_RS02310

15. isotetradecanoyl-lipoteichoic acid synthesis (n=24), linked, N-acetylglucosamine substituted (TECA5SI14), EC 2.7.8.-
   Isotetradecanoyllipoteichoic acid (n=24), linked, unsubstituted + 24 UDP-N-acetyl-alpha-D-glucosamine(2-) <-> 24 proton + Isotetradecanoyllipoteichoic acid (n=24), linked, N-acetyl-D-glucosamine + 24 UDP  (cytoplasm)
   Genes: HMPREF2087_RS02310

16. isopentadecanoyl-lipoteichoic acid synthesis (n=24), linked, N-acetylglucosamine substituted (TECA5SI15), EC 2.7.8.-
   Isopentadecanoyllipoteichoic acid (n=24), linked, unsubstituted + 24 UDP-N-acetyl-alpha-D-glucosamine(2-) <-> 24 proton + Isopentadecanoyllipoteichoic acid (n=24), linked, N-acetyl-D-glucosamine + 24 UDP  (cytoplasm)
   Genes: HMPREF2087_RS02310

17. isohexadecanoyl-lipoteichoic acid synthesis (n=24), linked, N-acetylglucosamine substituted (TECA5SI16), EC 2.7.8.-
   Isohexadecanoyllipoteichoic acid (n=24), linked, unsubstituted + 24 UDP-N-acetyl-alpha-D-glucosamine(2-) <-> 24 proton + Isohexadecanoyllipoteichoic acid (n=24), linked, N-acetyl-D-glucosamine + 24 UDP  (cytoplasm)
   Genes: HMPREF2087_RS02310

18. teichuronic acid n=45 unlinked GalNAc-GlcA repeated (TEICH45)
   45 UDP-N-acetyl-D-galactosamine(2-) + 45 UDP-D-glucuronate <-> 45 proton + teichuronic acid (GlcA + GalNac, 45 repeating unit) + 45 UDP + 45 UMP  (cytoplasm)
   Genes: HMPREF2087_RS09595

19. UDP-N-acetylmuramoyl-L-alanyl-D-glutamyl-L-lysine:alanyl-D-alanine (UAAGLAA)
   D-Alanyl-D-alanine + ATP + UDP-N-acetylmuramoyl-L-alanyl-gamma-D-glutamyl-L-lysine <-> ADP + proton + hydrogenphosphate + UDP-N-acetylmuramoyl-L-alanyl-gamma-D-glutamyl-L-lysyl-D-alanyl-D-alanine  (cytoplasm)
   Genes: HMPREF2087_RS08710

20. phospho-N-acetylmuramoyl-pentapeptide-transferase (gamma-glutamate) (PAPPT2), EC 2.7.8.13
   UDP-N-acetylmuramoyl-L-alanyl-gamma-D-glutamyl-L-lysyl-D-alanyl-D-alanine + Undecaprenyl phosphate -> Undecaprenyl-diphospho-N-acetylmuramoyl-L-alanyl-gamma-D-glutamyl-L-lysyl-D-alanyl-D-alanine + UMP  (cytoplasm)
   Genes: HMPREF2087_RS03410

21. UDP-N-acetylglucosamine-N-acetylmuramyl-(pentapeptide)pyrophosphoryl-undecaprenol N-acetylglucosamine transferase (UAGPT2), EC 2.4.1.227
   Undecaprenyl-diphospho-N-acetylmuramoyl-L-alanyl-gamma-D-glutamyl-L-lysyl-D-alanyl-D-alanine + UDP-N-acetyl-alpha-D-glucosamine(2-) -> proton + Undecaprenyl-diphospho-N-acetylmuramoyl-(N-acetylglucosamine)-L-alanyl-gamma-D-glutamyl-L-lysyl-D-alanyl-D-alanine + UDP  (cytoplasm)
   Genes: HMPREF2087_RS03655

22. glutamine synthetase (uaaGgla) (GLNSP2), EC 6.3.1.2
   ATP + Ammonium + Undecaprenyl-diphospho-N-acetylmuramoyl-(N-acetylglucosamine)-L-alanyl-gamma-D-glutamyl-L-lysyl-D-alanyl-D-alanine -> ADP + proton + hydrogenphosphate + Undecaprenyl-diphospho-N-acetylmuramoyl-(N-acetylglucosamine)-L-alanyl-D-isoglutaminyl-L-lysyl-D-alanyl-D-alanine  (cytoplasm)
   Genes: HMPREF2087_RS03350

23. UDP-N-acetylenolpyruvoylglucosamine reductase (UAPGR), EC 1.1.1.158
   proton + Nicotinamide adenine dinucleotide phosphate - reduced + UDP-N-acetyl-3-O-(1-carboxyvinyl)-D-glucosamine -> Nicotinamide adenine dinucleotide phosphate + UDP-N-acetylmuramate  (cytoplasm)
   Genes: HMPREF2087_RS08940

24. UDP-N-acetylmuramoyl-L-alanine synthetase (UAMAS), EC 6.3.2.8
   L-alanine + ATP + UDP-N-acetylmuramate -> ADP + proton + hydrogenphosphate + UDP-N-acetylmuramoyl-L-alanine  (cytoplasm)
   Genes: HMPREF2087_RS08840

25. UDP-N-acetylmuramoyl-L-alanyl-D-glutamate synthetase (UAMAGS), EC 6.3.2.9
   ATP + D-Glutamate + UDP-N-acetylmuramoyl-L-alanine -> ADP + proton + hydrogenphosphate + UDP-N-acetylmuramoyl-L-alanyl-D-glutamate  (cytoplasm)

26. UDP-N-acetylmuramoyl-L-alanyl-D-glutamyl-meso-2,6-diaminopimelate synthetase (UAAGDS), EC 6.3.2.13
   meso-2,6-Diaminoheptanedioate + ATP + UDP-N-acetylmuramoyl-L-alanyl-D-glutamate -> ADP + proton + hydrogenphosphate + UDP-N-acetylmuramoyl-L-alanyl-D-gamma-glutamyl-meso-2,6-diaminopimelate  (cytoplasm)
   Genes: HMPREF2087_RS03205

27. UDP-N-acetylmuramoyl-L-alanyl-D-glutamyl-meso-2,6-diaminopimeloyl-D-alanyl-D-alanine synthetase (UGMDDS), EC 6.3.2.15
   D-Alanyl-D-alanine + ATP + UDP-N-acetylmuramoyl-L-alanyl-D-gamma-glutamyl-meso-2,6-diaminopimelate -> ADP + proton + hydrogenphosphate + UDP-N-acetylmuramoyl-L-alanyl-D-glutamyl-meso-2,6-diaminopimeloyl-D-alanyl-D-alanine  (cytoplasm)
   Genes: HMPREF2087_RS08710

28. phospho-N-acetylmuramoyl-pentapeptide-transferase (meso-2,6-diaminopimelate) (PAPPT3), EC 2.7.8.13
   Undecaprenyl phosphate + UDP-N-acetylmuramoyl-L-alanyl-D-glutamyl-meso-2,6-diaminopimeloyl-D-alanyl-D-alanine -> Undecaprenyl-diphospho-N-acetylmuramoyl-L-alanyl-D-glutamyl-meso-2,6-diaminopimeloyl-D-alanyl-D-alanine + UMP  (cytoplasm)
   Genes: HMPREF2087_RS03410

29. UDP-N-acetylglucosamine-N-acetylmuramyl-(pentapeptide)pyrophosphoryl-undecaprenol N-acetylglucosamine transferase (UAGPT3), EC 2.4.1.227
   UDP-N-acetyl-alpha-D-glucosamine(2-) + Undecaprenyl-diphospho-N-acetylmuramoyl-L-alanyl-D-glutamyl-meso-2,6-diaminopimeloyl-D-alanyl-D-alanine -> proton + Undecaprenyl-diphospho-N-acetylmuramoyl-(N-acetylglucosamine)-L-ala-D-glu-meso-2,6-diaminopimeloyl-D-ala-D-ala + UDP  (cytoplasm)
   Genes: HMPREF2087_RS03655

30. glutamine synthetase (uaagmda) (GLNSP3), EC 6.3.1.2
   ATP + Ammonium + Undecaprenyl-diphospho-N-acetylmuramoyl-(N-acetylglucosamine)-L-ala-D-glu-meso-2,6-diaminopimeloyl-D-ala-D-ala -> ADP + proton + hydrogenphosphate + Undecaprenyl-diphospho-N-acetylmuramoyl-(N-acetylglucosamine)-L-alanyl-D-glutaminyl-meso-2,6-diaminopimeloyl-D-alanyl-D-alanine  (cytoplasm)
   Genes: HMPREF2087_RS03350

31. Peptidoglycan subunit synthesis (PEPGLY)
   Peptidoglycan polymer (n-1 subunits) + proton + Undecaprenyl-diphospho-N-acetylmuramoyl-(N-acetylglucosamine)-L-ala-D-glu-meso-2,6-diaminopimeloyl-D-ala-D-ala -> Peptidoglycan polymer (n subunits) + Carbon dioxide + Undecaprenyl diphosphate  (cytoplasm)
   Genes: HMPREF2087_RS05880 or HMPREF2087_RS02390

32. undecaprenyl-diphosphatase (UDCPDP), EC 3.6.1.27
   Water + Undecaprenyl diphosphate -> proton + hydrogenphosphate + Undecaprenyl phosphate  (cytoplasm)

33. UDP-N-acetylglucosamine:undecaprenylphosphate N-acetylglucosamine -1-phosphate transferase (ACGAMT), EC 2.7.8.33
   UDP-N-acetyl-alpha-D-glucosamine(2-) + Undecaprenyl phosphate -> UMP + Undecaprenyl diphospho N-acetyl-glucosamine  (cytoplasm)
   Genes: HMPREF2087_RS02310

34. URFGTT, EC 2.1.1.-
   2-Octaprenyl-6-methoxy-1,4-benzoquinone + S-Adenosyl-L-methionine -> 2-Octaprenyl-3-methyl-6-methoxy-1,4-benzoquinone + S-Adenosyl-L-homocysteine + proton  (cytoplasm)
   Genes: HMPREF2087_RS01800

Genes: HMPREF2087_RS02310, HMPREF2087_RS05535, HMPREF2087_RS02750, HMPREF2087_RS09490, HMPREF2087_RS03350, HMPREF2087_RS03410, HMPREF2087_RS05880, HMPREF2087_RS02390, HMPREF2087_RS07470, HMPREF2087_RS09595, HMPREF2087_RS03205, HMPREF2087_RS08710, HMPREF2087_RS03655, HMPREF2087_RS08840, HMPREF2087_RS08940, HMPREF2087_RS01800